A KEGG organism pathway
Organism: Corynebacterium frankenforstense (Prokaryotes > Bacteria > Actinomycetota > Corynebacterium)
Derived from the reference map by orthology, which does not show that the pathway is active here.

[Reaction sequence 1]
Step 1: UDP => dUDP. dUDP + Thioredoxin disulfide + H2O <=> Thioredoxin + UDP (R02018, EC 1.17.4.1). Catalysed by ribonucleoside-diphosphate reductase alpha chain: CFRA_09700; ribonucleoside-diphosphate reductase beta chain: CFRA_09690.
Step 2: dUDP <=> dUTP. ATP + dUDP <=> ADP + dUTP (R02331, EC 2.7.4.6). Catalysed by nucleoside-diphosphate kinase: CFRA_09060.
Step 3: dUTP => dUMP. dUTP + H2O <=> dUMP + Diphosphate (R02100, EC 3.6.1.23). Catalysed by dUTP diphosphatase: CFRA_04955.
Step 4: dUMP => dTMP. dUMP + 5,10-Methylenetetrahydrofolate <=> Dihydrofolate + dTMP (R02101, EC 2.1.1.45). Catalysed by thymidylate synthase: CFRA_03445. Alternatively: 5,10-Methylenetetrahydrofolate + dUMP + NADPH + H+ <=> Tetrahydrofolate + dTMP + NADP+ (R06613, EC 2.1.1.148). Catalysed by thymidylate synthase (FAD): CFRA_07220.
Step 5: dTMP => dTDP. ATP + dTMP <=> ADP + dTDP (R02094, EC 2.7.4.9). Catalysed by dTMP kinase: CFRA_03000.
Step 6: dTDP <=> dTTP. ATP + dTDP <=> ADP + dTTP (R02093, EC 2.7.4.6). Catalysed by nucleoside-diphosphate kinase: CFRA_09060.

[Reaction sequence 2]
Step 1: ADP => dADP. dADP + Thioredoxin disulfide + H2O <=> Thioredoxin + ADP (R02017, EC 1.17.4.1). Catalysed by ribonucleoside-diphosphate reductase alpha chain: CFRA_09700; ribonucleoside-diphosphate reductase beta chain: CFRA_09690.
Step 2: dADP => dATP. ATP + dADP <=> ADP + dATP (R01137, EC 2.7.4.6). Catalysed by nucleoside-diphosphate kinase: CFRA_09060.
Step 3: New starting compound: GDP => dGDP. dGDP + Thioredoxin disulfide + H2O <=> GDP + Thioredoxin (R02019, EC 1.17.4.1). Catalysed by ribonucleoside-diphosphate reductase alpha chain: CFRA_09700; ribonucleoside-diphosphate reductase beta chain: CFRA_09690.
Step 4: dGDP => dGTP. ATP + dGDP <=> ADP + dGTP (R01857, EC 2.7.4.6). Catalysed by nucleoside-diphosphate kinase: CFRA_09060.
Step 5: New starting compound: CDP => dCDP. dCDP + Thioredoxin disulfide + H2O <=> Thioredoxin + CDP (R02024, EC 1.17.4.1). Catalysed by ribonucleoside-diphosphate reductase alpha chain: CFRA_09700; ribonucleoside-diphosphate reductase beta chain: CFRA_09690.
Step 6: dCDP <=> dCTP. ATP + dCDP <=> ADP + dCTP (R02326, EC 2.7.4.6). Catalysed by nucleoside-diphosphate kinase: CFRA_09060.
Step 7: New starting compound: UDP => dUDP. Reaction R02018 (CFRA_09700, CFRA_09690), as in step 1 of reaction sequence 1.
Step 8: dUDP <=> dUTP. Reaction R02331 (CFRA_09060), as in step 2 of reaction sequence 1.

[Reaction sequence 3 (genes listed for only part of it)]
Step 1: L-Glutamine => Carbamoyl phosphate. 2 ATP + L-Glutamine + HCO3- + H2O <=> 2 ADP + Orthophosphate + L-Glutamate + Carbamoyl phosphate (R00575, EC 6.3.5.5). Catalysed by carbamoyl-phosphate synthase large subunit: carB (CFRA_05365); carbamoyl-phosphate synthase small subunit: CFRA_05360.
Step 2: Carbamoyl phosphate => N-Carbamoyl-L-aspartate. Reaction R01397. No gene is listed for this step.
Step 3: N-Carbamoyl-L-aspartate <=> (S)-Dihydroorotate. (S)-Dihydroorotate + H2O <=> N-Carbamoyl-L-aspartate (R01993, EC 3.5.2.3). Catalysed by dihydroorotase: pyrC (CFRA_05355).
Step 4: (S)-Dihydroorotate <=> Orotate. (S)-Dihydroorotate + Quinone <=> Orotate + Hydroquinone (R01868, EC 1.3.5.2). Catalysed by dihydroorotate dehydrogenase: CFRA_05740.
Step 5: Orotate + 5-Phospho-alpha-D-ribose 1-diphosphate <=> Orotidine 5'-phosphate. Orotidine 5'-phosphate + Diphosphate <=> Orotate + 5-Phospho-alpha-D-ribose 1-diphosphate (R01870, EC 2.4.2.10). Catalysed by orotate phosphoribosyltransferase: CFRA_10595.
Step 6: Orotidine 5'-phosphate => UMP. Orotidine 5'-phosphate <=> UMP + CO2 (R00965, EC 4.1.1.23). Catalysed by orotidine-5'-phosphate decarboxylase: CFRA_05370.

[Reaction sequence 4 (genes listed for only part of it)]
Step 1: UMP <=> UDP. ATP + UMP <=> ADP + UDP (R00158, EC 2.7.4.22). Catalysed by uridylate kinase: pyrH (CFRA_07410).
Step 2: UDP <=> UTP. ATP + UDP <=> ADP + UTP (R00156, EC 2.7.4.6). Catalysed by nucleoside-diphosphate kinase: CFRA_09060.
Step 3: UTP => CTP. Reaction R00571 or R00573. No gene is listed for this step.
Step 4: CTP <=> CDP. ATP + CDP <=> ADP + CTP (R00570, EC 2.7.4.6). Catalysed by nucleoside-diphosphate kinase: CFRA_09060.

[Further reactions]
Uracil => UMP. UMP + Diphosphate <=> Uracil + 5-Phospho-alpha-D-ribose 1-diphosphate (R00966, EC 2.4.2.9). Catalysed by uracil phosphoribosyltransferase: CFRA_02755; pyrimidine operon attenuation protein / uracil phosphoribosyltransferase: CFRA_05345.
UMP => Uridine. UMP + H2O <=> Uridine + Orthophosphate (R00963, EC 3.1.3.5). Catalysed by 5'-nucleotidase: CFRA_08550.
dUMP => dUDP. ATP + dUMP <=> ADP + dUDP (R02098, EC 2.7.4.9). Catalysed by dTMP kinase: CFRA_03000.
dUMP => Deoxyuridine. dUMP + H2O <=> Deoxyuridine + Orthophosphate (R02102, EC 3.1.3.5). Catalysed by 5'-nucleotidase: CFRA_08550.
Deoxyuridine <=> Uracil. Deoxyuridine + Orthophosphate <=> Uracil + 2-Deoxy-D-ribose 1-phosphate (R02484, EC 2.4.2.4). Catalysed by thymidine phosphorylase: CFRA_06365.
dTMP => Thymidine. dTMP + H2O <=> Thymidine + Orthophosphate (R01569, EC 3.1.3.5). Catalysed by 5'-nucleotidase: CFRA_08550.
Thymidine <=> Thymine + 2-Deoxy-D-ribose 1-phosphate. Thymidine + Orthophosphate <=> Thymine + 2-Deoxy-D-ribose 1-phosphate (R01570, EC 2.4.2.4). Catalysed by thymidine phosphorylase: CFRA_06365.
dTTP => dTMP. dTTP + H2O <=> dTMP + Diphosphate (R11323, EC 3.6.1.-). Catalysed by nucleoside triphosphate pyrophosphatase: CFRA_02825.
UTP => UMP. UTP + H2O <=> UMP + Diphosphate (R00662, EC 3.6.1.-). Catalysed by nucleoside triphosphate pyrophosphatase: CFRA_02825.
UTP => dUTP. UTP + Formate <=> dUTP + CO2 + H2O (R11635, EC 1.1.98.6). Catalysed by ribonucleoside-triphosphate reductase (formate): CFRA_09425.
CTP => CMP. CTP + H2O <=> CMP + Diphosphate (R00515, EC 3.6.1.-). Catalysed by nucleoside triphosphate pyrophosphatase: CFRA_02825.
CMP => Cytidine. CMP + H2O <=> Cytidine + Orthophosphate (R00511, EC 3.1.3.5). Catalysed by 5'-nucleotidase: CFRA_08550.
dCMP => Deoxycytidine. dCMP + H2O <=> Deoxycytidine + Orthophosphate (R01664, EC 3.1.3.5). Catalysed by 5'-nucleotidase: CFRA_08550.
2'-Deoxy-5-hydroxymethylcytidine-5'-diphosphate => 2'-Deoxy-5-hydroxymethylcytidine-5'-triphosphate. 2'-Deoxy-5-hydroxymethylcytidine-5'-diphosphate + ATP <=> 2'-Deoxy-5-hydroxymethylcytidine-5'-triphosphate + ADP (R00139, EC 2.7.4.6). Catalysed by nucleoside-diphosphate kinase: CFRA_09060.
Deoxycytidine => Deoxyuridine. Deoxycytidine + H2O <=> Deoxyuridine + Ammonia (R02485, EC 3.5.4.5). Catalysed by cytidine deaminase: CFRA_06370.
dCTP => dUTP. dCTP + H2O <=> dUTP + Ammonia (R02325, EC 3.5.4.13). Catalysed by dCTP deaminase: CFRA_10815.
Cytidine => Uridine. Cytidine + H2O <=> Uridine + Ammonia (R01878, EC 3.5.4.5). Catalysed by cytidine deaminase: CFRA_06370.
CTP => dCTP. CTP + Formate <=> dCTP + CO2 + H2O (R11636, EC 1.1.98.6). Catalysed by ribonucleoside-triphosphate reductase (formate): CFRA_09425.

Name of this pathway: Pyrimidine metabolism - Corynebacterium frankenforstense
KEGG pathway cfk00240
Class: Metabolism > Nucleotide metabolism

[Modules complete in this genome]
Deoxyribonucleotide biosynthesis, ADP/GDP/CDP/UDP => dATP/dGTP/dCTP/dUTP (M00053)
Pyrimidine deoxyribonucleotide biosynthesis, UDP => dTTP (M00938)
